AMP biosynthesis via de novo pathway in Marilutibacter alkalisoli

Class: Purine metabolism. Proteins placed by automatic annotation (unreviewed entries).

Sub-pathway: AMP from IMP
Step 1 of 2: adenylosuccinate synthase (EC 6.3.4.4). Genes: purA (FKV23_05585, A0A514BQE8)
  IMP + L-aspartate + GTP = N(6)-(1,2-dicarboxyethyl)-AMP + GDP + phosphate + 2 H(+) [RHEA:15753]
Step 2 of 2: adenylosuccinate lyase (EC 4.3.2.2). Genes: purB (FKV23_07395, A0A514BWL4)
  N(6)-(1,2-dicarboxyethyl)-AMP = fumarate + AMP [RHEA:16853]
  (2S)-2-[5-amino-1-(5-phospho-beta-D-ribosyl)imidazole-4-carboxamido]succinate = 5-amino-1-(5-phospho-beta-D-ribosyl)imidazole-4-carboxamide + fumarate [RHEA:23920]
